Organism: Oceanisphaera profunda. Proteins placed by automatic annotation (unreviewed entries).

Sub-pathway: IMP from 5-formamido-1-(5-phospho-D-ribosyl)imidazole-4-carboxamide
Step 1 of 1: IMP cyclohydrolase (EC 3.5.4.10); phosphoribosylaminoimidazolecarboxamide formyltransferase (EC 2.1.2.3). Genes: purH (CBP31_04180, A0A1Y0D3M3)
  IMP + H2O = 5-formamido-1-(5-phospho-D-ribosyl)imidazole-4-carboxamide [RHEA:18445]
  (6R)-10-formyltetrahydrofolate + 5-amino-1-(5-phospho-beta-D-ribosyl)imidazole-4-carboxamide = 5-formamido-1-(5-phospho-D-ribosyl)imidazole-4-carboxamide + (6S)-5,6,7,8-tetrahydrofolate [RHEA:22192]

Sub-pathway: N(1)-(5-phospho-D-ribosyl)glycinamide from 5-phospho-alpha-D-ribose 1-diphosphate
Step 1 of 2: amidophosphoribosyltransferase (EC 2.4.2.14). Genes: purF (CBP31_13460, A0A1Y0D7J0)
  5-phospho-beta-D-ribosylamine + L-glutamate + diphosphate = 5-phospho-alpha-D-ribose 1-diphosphate + L-glutamine + H2O [RHEA:14905]
Step 2 of 2: phosphoribosylamine--glycine ligase (EC 6.3.4.13). Genes: purD (CBP31_04185, A0A1Y0D494)
  5-phospho-beta-D-ribosylamine + glycine + ATP = N(1)-(5-phospho-beta-D-ribosyl)glycinamide + ADP + phosphate + H(+) [RHEA:17453]

Sub-pathway: N(2)-formyl-N(1)-(5-phospho-D-ribosyl)glycinamide from N(1)-(5-phospho-D-ribosyl)glycinamide (10-formyl THF route)
Step 1 of 1: phosphoribosylglycinamide formyltransferase 1 (EC 2.1.2.2). Genes: purN (CBP31_12330, A0A1Y0D6Y9)
  N(1)-(5-phospho-beta-D-ribosyl)glycinamide + (6R)-10-formyltetrahydrofolate = N(2)-formyl-N(1)-(5-phospho-beta-D-ribosyl)glycinamide + (6S)-5,6,7,8-tetrahydrofolate + H(+) [RHEA:15053]

Sub-pathway: N(2)-formyl-N(1)-(5-phospho-D-ribosyl)glycinamide from N(1)-(5-phospho-D-ribosyl)glycinamide (formate route)
Step 1 of 1: phosphoribosylglycinamide formyltransferase 2 (EC 6.3.1.21). Genes: purT (CBP31_11575, A0A1Y0D6K1)
  N(1)-(5-phospho-beta-D-ribosyl)glycinamide + formate + ATP = N(2)-formyl-N(1)-(5-phospho-beta-D-ribosyl)glycinamide + ADP + phosphate + H(+) [RHEA:24829]

Sub-pathway: 5-amino-1-(5-phospho-D-ribosyl)imidazole from N(2)-formyl-N(1)-(5-phospho-D-ribosyl)glycinamide
Step 1 of 2: phosphoribosylformylglycinamidine synthase (EC 6.3.5.3). Genes: purL (CBP31_03745, A0A1Y0D412)
  N(2)-formyl-N(1)-(5-phospho-beta-D-ribosyl)glycinamide + L-glutamine + ATP + H2O = 2-formamido-N(1)-(5-O-phospho-beta-D-ribosyl)acetamidine + L-glutamate + ADP + phosphate + H(+) [RHEA:17129]
Step 2 of 2: phosphoribosylformylglycinamidine cyclo-ligase (EC 6.3.3.1). Genes: purM (CBP31_12335, A0A1Y0D6Y6)
  2-formamido-N(1)-(5-O-phospho-beta-D-ribosyl)acetamidine + ATP = 5-amino-1-(5-phospho-beta-D-ribosyl)imidazole + ADP + phosphate + H(+) [RHEA:23032]

Sub-pathway: 5-amino-1-(5-phospho-D-ribosyl)imidazole-4-carboxylate from 5-amino-1-(5-phospho-D-ribosyl)imidazole (N5-CAIR route)
Step 1 of 2: 5-(carboxyamino)imidazole ribonucleotide synthase (EC 6.3.4.18). Genes: purK (CBP31_01570, A0A1Y0D1U8)
  5-amino-1-(5-phospho-beta-D-ribosyl)imidazole + hydrogencarbonate + ATP = 5-carboxyamino-1-(5-phospho-D-ribosyl)imidazole + ADP + phosphate + 2 H(+) [RHEA:19317]
Step 2 of 2: 5-(carboxyamino)imidazole ribonucleotide mutase (EC 5.4.99.18). Genes: purE (CBP31_01575, A0A1Y0D2D4)
  5-carboxyamino-1-(5-phospho-D-ribosyl)imidazole + H(+) = 5-amino-1-(5-phospho-D-ribosyl)imidazole-4-carboxylate [RHEA:13193]

Sub-pathway: 5-amino-1-(5-phospho-D-ribosyl)imidazole-4-carboxamide from 5-amino-1-(5-phospho-D-ribosyl)imidazole-4-carboxylate
Step 1 of 2: phosphoribosylaminoimidazolesuccinocarboxamide synthase (EC 6.3.2.6). Genes: purC (CBP31_10775, A0A1Y0D7A7)
  5-amino-1-(5-phospho-D-ribosyl)imidazole-4-carboxylate + L-aspartate + ATP = (2S)-2-[5-amino-1-(5-phospho-beta-D-ribosyl)imidazole-4-carboxamido]succinate + ADP + phosphate + 2 H(+) [RHEA:22628]
Step 2 of 2: adenylosuccinate lyase (EC 4.3.2.2). Genes: CBP31_03615 (A0A1Y0D2R6)
  N(6)-(1,2-dicarboxyethyl)-AMP = fumarate + AMP [RHEA:16853]
  (2S)-2-[5-amino-1-(5-phospho-beta-D-ribosyl)imidazole-4-carboxamido]succinate = 5-amino-1-(5-phospho-beta-D-ribosyl)imidazole-4-carboxamide + fumarate [RHEA:23920]

Sub-pathway: formate from 10-formyl-5,6,7,8-tetrahydrofolate
Step 1 of 1: formyltetrahydrofolate deformylase (EC 3.5.1.10). Genes: purU (CBP31_14090, A0A1Y0D7U2), purU (CBP31_13715, A0A1Y0D8F2)
  (6R)-10-formyltetrahydrofolate + H2O = (6S)-5,6,7,8-tetrahydrofolate + formate + H(+) [RHEA:19833]

Pathway: IMP biosynthesis via de novo pathway (purine metabolism) in Oceanisphaera profunda.
